Biotin biosynthesis in Stutzerimonas degradans

Class: Cofactor biosynthesis. Proteins placed by automatic annotation (unreviewed entries).

Sub-pathway: 7,8-diaminononanoate from 8-amino-7-oxononanoate (SAM route)
Step 1 of 1: adenosylmethionine--8-amino-7-oxononanoate transaminase (EC 2.6.1.62). Genes: bioA (CXK95_14535, A0A8E2QCF5)
  (8S)-8-amino-7-oxononanoate + S-adenosyl-L-methionine = S-adenosyl-4-methylsulfanyl-2-oxobutanoate + (7R,8S)-7,8-diammoniononanoate [RHEA:16861]

Sub-pathway: biotin from 7,8-diaminononanoate
Step 1 of 2: dethiobiotin synthase (EC 6.3.3.3). Genes: bioD (CXK95_05955, A0A8E2U1W9)
  (7R,8S)-7,8-diammoniononanoate + CO2 + ATP = (4R,5S)-dethiobiotin + ADP + phosphate + 3 H(+) [RHEA:15805]
Step 2 of 2: biotin synthase (EC 2.8.1.6). Genes: bioB (CXK95_05975, A0A8E2QFZ0)
  (4R,5S)-dethiobiotin + (sulfur carrier)-SH + 2 reduced [2Fe-2S]-[ferredoxin] + 2 S-adenosyl-L-methionine = (sulfur carrier)-H + biotin + 2 5'-deoxyadenosine + 2 L-methionine + 2 oxidized [2Fe-2S]-[ferredoxin] [RHEA:22060]

Not placed at a step:
Member: malonyl-[acyl-carrier protein] O-methyltransferase (EC 2.1.1.197). Genes: bioC (CXK95_05960, A0A8E2U241)
  malonyl-[ACP] + S-adenosyl-L-methionine = malonyl-[ACP] methyl ester + S-adenosyl-L-homocysteine [RHEA:17105]
Member: 8-amino-7-oxononanoate synthase (EC 2.3.1.47). Genes: bioF (CXK95_05970, A0A8E2U547)
  6-carboxyhexanoyl-[ACP] + L-alanine + H(+) = (8S)-8-amino-7-oxononanoate + holo-[ACP] + CO2 [RHEA:42288]
